UDP-alpha-D-glucuronate biosynthesis in Salicibibacter kimchii

Class: Nucleotide-sugar biosynthesis. Proteins placed by automatic annotation (unreviewed entries).

Sub-pathway: UDP-alpha-D-glucuronate from UDP-alpha-D-glucose
Step 1 of 1: UDP-glucose 6-dehydrogenase (EC 1.1.1.22). Genes: DT065_10015 (A0A345BZE1)
  UDP-alpha-D-glucose + 2 NAD(+) + H2O = UDP-alpha-D-glucuronate + 2 NADH + 3 H(+) [RHEA:23596]
